Dimethylallyl diphosphate biosynthesis in Adlercreutzia rubneri

Class: Isoprenoid biosynthesis. Proteins placed by automatic annotation (unreviewed entries).

Sub-pathway: dimethylallyl diphosphate from (2E)-4-hydroxy-3-methylbutenyl diphosphate
Step 1 of 1: 4-hydroxy-3-methylbut-2-enyl diphosphate reductase (EC 1.17.7.4). Genes: ispH (GO707_08875, A0A7K1T715)
  dimethylallyl diphosphate + 2 oxidized [2Fe-2S]-[ferredoxin] + H2O = (2E)-4-hydroxy-3-methylbut-2-enyl diphosphate + 2 reduced [2Fe-2S]-[ferredoxin] + 2 H(+) [RHEA:24825]
  isopentenyl diphosphate + 2 oxidized [2Fe-2S]-[ferredoxin] + H2O = (2E)-4-hydroxy-3-methylbut-2-enyl diphosphate + 2 reduced [2Fe-2S]-[ferredoxin] + 2 H(+) [RHEA:24488]
